Pathway: Sulfoquinovose metabolism - Achromobacter spanius
KEGG pathway asw00566
Organism: Achromobacter spanius (Prokaryotes > Bacteria > Betaproteobacteria > Achromobacter)
Projected from a reference pathway through KEGG orthologs, so not all of it need apply to this organism.

Reactions
  6-Deoxy-6-sulfo-D-fructose => 6-Deoxy-6-sulfo-D-fructose 1-phosphate. ATP + 6-Deoxy-6-sulfo-D-fructose <=> ADP + 6-Deoxy-6-sulfo-D-fructose 1-phosphate (R10970, EC 2.7.1.184). Catalysed by sulfofructose kinase: CVS48_01845.
  Links (S)-3-Sulfolactate and 3-Sulfopyruvate. (S)-3-Sulfolactate + NAD+ <=> 3-Sulfopyruvate + NADH + H+ (R05693, EC 1.1.1.310). Catalysed by (S)-sulfolactate dehydrogenase: CVS48_11545.
  (2R)-3-Sulfolactate <=> 3-Sulfopyruvate. (2R)-3-Sulfolactate + NAD+ <=> 3-Sulfopyruvate + NADH + H+ (R07136, EC 1.1.1.37). Catalysed by malate dehydrogenase: CVS48_27920.
  Links (2R)-3-Sulfolactate and 3-Sulfopyruvate. (2R)-3-Sulfolactate + NADP+ <=> 3-Sulfopyruvate + NADPH + H+ (R07137, EC 1.1.1.338). Catalysed by (2R)-3-sulfolactate dehydrogenase (NADP+): CVS48_03845.
